5-phospho-alpha-D-ribose 1-diphosphate biosynthesis in Mesorhizobium denitrificans

Class: Metabolic intermediate biosynthesis. Proteins placed by automatic annotation (unreviewed entries).

Sub-pathway: 5-phospho-alpha-D-ribose 1-diphosphate from D-ribose 5-phosphate (route I)
Step 1 of 1: ribose-phosphate diphosphokinase (EC 2.7.6.1). Genes: prs (DY251_10905, A0A371XE36)
  D-ribose 5-phosphate + ATP = 5-phospho-alpha-D-ribose 1-diphosphate + AMP + H(+) [RHEA:15609]

Not placed at a step:
Member: phosphopentomutase (EC 5.4.2.7). Genes: deoB (DY251_02225, A0A371XK24)
  alpha-D-ribose 1-phosphate = D-ribose 5-phosphate [RHEA:18793]
  2-deoxy-alpha-D-ribose 1-phosphate = 2-deoxy-D-ribose 5-phosphate [RHEA:27658]
